Organism: Desulfosporosinus meridiei DSM 13257. Proteins placed by automatic annotation (unreviewed entries).

Sub-pathway: prephenate from chorismate
Step 1 of 1: chorismate mutase (EC 5.4.99.5). Genes: Desmer_1100 (J7IMU5)
  chorismate = prephenate [RHEA:13897]

Pathway: prephenate biosynthesis (metabolic intermediate biosynthesis) in Desulfosporosinus meridiei DSM 13257.
